Organism: Bos indicus. Proteins placed by automatic annotation (unreviewed entries).

Sub-pathway: tetrahydrobiopterin from 7,8-dihydroneopterin triphosphate
Step 1 of 3: 6-pyruvoyltetrahydropterin synthase (EC 4.2.3.12). Genes: PTS (A0A6P5CZ16)
  7,8-dihydroneopterin 3'-triphosphate = 6-pyruvoyl-5,6,7,8-tetrahydropterin + triphosphate + H(+) [RHEA:22048]

Pathway: tetrahydrobiopterin biosynthesis (cofactor biosynthesis) in Bos indicus.
